# O-Antigen nucleotide sugar biosynthesis - Pseudomonas pergaminensis
KEGG pathway ppeg00541
Organism: Pseudomonas pergaminensis (Prokaryotes > Bacteria > other Gammaproteobacteria > Pseudomonas)
Derived from the reference map by orthology, which does not show that the pathway is active here.
Only part of this genome's gene assignments is listed here.
Class: Metabolism > Glycan biosynthesis and metabolism

dTDP-L-Rha biosynthesis, Glc-1P => dTDP-L-Rha (module M00793, complete in this genome)
1) D-Glucose 1-phosphate => dTDP-glucose. dTTP + D-Glucose 1-phosphate <=> Diphosphate + dTDP-glucose (R02328, EC 2.7.7.24). Catalysed by glucose-1-phosphate thymidylyltransferase: rfbA (KUA23_01390).
2) dTDP-glucose => dTDP-4-oxo-6-deoxy-D-glucose. dTDP-glucose <=> dTDP-4-oxo-6-deoxy-D-glucose + H2O (R06513, EC 4.2.1.46). Catalysed by dTDP-glucose 4,6-dehydratase: rfbB (KUA23_01395).
3) dTDP-4-oxo-6-deoxy-D-glucose <=> dTDP-4-dehydro-beta-L-rhamnose (R06514, EC 5.1.3.13). Catalysed by dTDP-4-dehydrorhamnose 3,5-epimerase: rfbC (KUA23_01385).
4) dTDP-4-dehydro-beta-L-rhamnose => dTDP-L-rhamnose. Reaction R02777.

CMP-KDO biosynthesis, ribulose-5P => CMP-KDO (module M00063, complete in this genome)
1) D-Ribulose 5-phosphate <=> D-Arabinose 5-phosphate. Reaction R01530.
2) D-Arabinose 5-phosphate => 3-Deoxy-D-manno-octulosonate 8-phosphate. 3-Deoxy-D-manno-octulosonate 8-phosphate + Orthophosphate <=> Phosphoenolpyruvate + D-Arabinose 5-phosphate + H2O (R03254, EC 2.5.1.55). Catalysed by 2-dehydro-3-deoxyphosphooctonate aldolase (KDO 8-P synthase): kdsA (KUA23_06525).
3) 3-Deoxy-D-manno-octulosonate 8-phosphate => 3-Deoxy-D-manno-octulosonate. Reaction R03350.
4) 3-Deoxy-D-manno-octulosonate => CMP-3-deoxy-D-manno-octulosonate. CTP + 3-Deoxy-D-manno-octulosonate <=> Diphosphate + CMP-3-deoxy-D-manno-octulosonate (R03351, EC 2.7.7.38). Catalysed by 3-deoxy-manno-octulosonate cytidylyltransferase (CMP-KDO synthetase): kdsB (KUA23_17770).

Und-P-alpha-L-Ara4N biosynthesis, UDP-Glc => UDP-L-Ara4FN => Und-P-alpha-L-Ara4N (module M00761, partly present)
1) UDP-glucose => UDP-glucuronate. Reaction R00286.
2) UDP-glucuronate => UDP-L-Ara4O. UDP-glucuronate + NAD+ <=> UDP-L-Ara4O + CO2 + NADH + H+ (R07658, EC 1.1.1.305). Catalysed by UDP-4-amino-4-deoxy-L-arabinose formyltransferase / UDP-glucuronic acid dehydrogenase (UDP-4-keto-hexauronic acid decarboxylating): arnA (KUA23_15325).
3) UDP-L-Ara4O => UDP-L-Ara4N. Reaction R07659.
4) UDP-L-Ara4N => UDP-L-Ara4FN. 10-Formyltetrahydrofolate + UDP-L-Ara4N <=> Tetrahydrofolate + UDP-L-Ara4FN (R07660, EC 2.1.2.13). Catalysed by UDP-4-amino-4-deoxy-L-arabinose formyltransferase / UDP-glucuronic acid dehydrogenase (UDP-4-keto-hexauronic acid decarboxylating): arnA.
5) UDP-L-Ara4FN => Undecaprenyl phosphate alpha-L-Ara4FN. UDP-L-Ara4FN + di-trans,poly-cis-Undecaprenyl phosphate <=> Undecaprenyl phosphate alpha-L-Ara4FN + UDP (R07661, EC 2.4.2.53). Catalysed by undecaprenyl-phosphate 4-deoxy-4-formamido-L-arabinose transferase: arnC (KUA23_15320).
6) Undecaprenyl phosphate alpha-L-Ara4FN => Undecaprenyl phosphate alpha-L-Ara4N. Undecaprenyl phosphate alpha-L-Ara4FN + H2O <=> Undecaprenyl phosphate alpha-L-Ara4N + Formate (R07662, EC 3.5.1.-). Catalysed by undecaprenyl phosphate-alpha-L-ara4FN deformylase: arnD (KUA23_15330).

CDP-Tyv biosynthesis, Glc-1P => CDP-Par => CDP-Tyv (module M01029, partly present)
1) D-Glucose 1-phosphate <=> CDP-glucose. CTP + D-Glucose 1-phosphate <=> Diphosphate + CDP-glucose (R00956, EC 2.7.7.33). Catalysed by glucose-1-phosphate cytidylyltransferase: rfbF (KUA23_08600).
2) CDP-glucose => CDP-4-dehydro-6-deoxy-D-glucose. CDP-glucose <=> CDP-4-dehydro-6-deoxy-D-glucose + H2O (R02426, EC 4.2.1.45). Catalysed by CDP-glucose 4,6-dehydratase: rfbG (KUA23_08605).
3) CDP-4-dehydro-6-deoxy-D-glucose => CDP-4-dehydro-3,6-dideoxy-D-glucose. CDP-4-dehydro-3,6-dideoxy-D-glucose + NAD+ + H2O <=> CDP-4-dehydro-6-deoxy-D-glucose + NADH + H+ (R03391, EC 1.17.1.1). Catalysed by CDP-4-dehydro-6-deoxyglucose reductase, E3: KUA23_08595; CDP-4-dehydro-6-deoxyglucose reductase, E1: rfbH (KUA23_08610). Alternatively: CDP-4-dehydro-3,6-dideoxy-D-glucose + NADP+ + H2O <=> CDP-4-dehydro-6-deoxy-D-glucose + NADPH + H+ (R03392, EC 1.17.1.1). Catalysed by CDP-4-dehydro-6-deoxyglucose reductase, E3: KUA23_08595; CDP-4-dehydro-6-deoxyglucose reductase, E1: rfbH.
4) CDP-4-dehydro-3,6-dideoxy-D-glucose => CDP-3,6-dideoxy-D-glucose. Reaction R04265.
5) CDP-3,6-dideoxy-D-glucose <=> CDP-3,6-dideoxy-D-mannose. Reaction R04266.

ADP-LDmanHep biosynthesis, sedoheptulose-7P => ADP-LDmanHep (module M00064, partly present)
1) Sedoheptulose 7-phosphate => D-glycero-beta-D-manno-Heptose 7-phosphate. Reaction R05645.
2) D-glycero-beta-D-manno-Heptose 7-phosphate => D-glycero-beta-D-manno-Heptose 1,7-bisphosphate. ATP + D-glycero-beta-D-manno-Heptose 7-phosphate <=> ADP + D-glycero-beta-D-manno-Heptose 1,7-bisphosphate (R05646, EC 2.7.1.167). Catalysed by D-beta-D-heptose 7-phosphate kinase / D-beta-D-heptose 1-phosphate adenosyltransferase: hldE (KUA23_02475).
3) D-glycero-beta-D-manno-Heptose 1,7-bisphosphate => D-glycero-beta-D-manno-Heptose 1-phosphate. D-glycero-beta-D-manno-Heptose 1,7-bisphosphate + H2O <=> D-glycero-beta-D-manno-Heptose 1-phosphate + Orthophosphate (R05647, EC 3.1.3.82). Catalysed by D-glycero-D-manno-heptose 1,7-bisphosphate phosphatase: gmhB (KUA23_00045).
4) D-glycero-beta-D-manno-Heptose 1-phosphate => ADP-D-glycero-beta-D-manno-heptose. ATP + D-glycero-beta-D-manno-Heptose 1-phosphate <=> Diphosphate + ADP-D-glycero-beta-D-manno-heptose (R05644, EC 2.7.7.70). Catalysed by D-beta-D-heptose 7-phosphate kinase / D-beta-D-heptose 1-phosphate adenosyltransferase: hldE.
5) ADP-D-glycero-beta-D-manno-heptose => ADP-L-glycero-beta-D-manno-heptose. Reaction R05176.

Further reactions
- D-glycero-alpha-D-manno-Heptose 1,7-bisphosphate => D-glycero-alpha-D-manno-Heptose 1-phosphate. D-glycero-alpha-D-manno-Heptose 1,7-bisphosphate + H2O <=> D-glycero-alpha-D-manno-Heptose 1-phosphate + Orthophosphate (R09771, EC 3.1.3.83). Catalysed by D-glycero-D-manno-heptose 1,7-bisphosphate phosphatase: gmhB.
- GDP-mannose => GDP-4-dehydro-6-deoxy-D-mannose. GDP-mannose <=> GDP-4-dehydro-6-deoxy-D-mannose + H2O (R00888, EC 4.2.1.47). Catalysed by GDPmannose 4,6-dehydratase: gmd (KUA23_08645), gmd (KUA23_11825).
- D-Glucose 1-phosphate <=> UDP-glucose. UTP + D-Glucose 1-phosphate <=> Diphosphate + UDP-glucose (R00289, EC 2.7.7.9). Catalysed by UTP--glucose-1-phosphate uridylyltransferase: galU (KUA23_15605).
- N-Acetyl-alpha-D-glucosamine 1-phosphate => UDP-N-acetyl-alpha-D-glucosamine. UTP + N-Acetyl-alpha-D-glucosamine 1-phosphate <=> Diphosphate + UDP-N-acetyl-alpha-D-glucosamine (R00416, EC 2.7.7.23). Catalysed by bifunctional UDP-N-acetylglucosamine pyrophosphorylase / glucosamine-1-phosphate N-acetyltransferase: glmU (KUA23_29955).

Modules complete in this genome
- CMP-KDO biosynthesis, ribulose-5P => CMP-KDO (M00063)
- dTDP-L-Rha biosynthesis, Glc-1P => dTDP-L-Rha (M00793)
